Cell cycle organisation > DNA replication > initiation > GINS DNA replication fork maintenance complex > component PSF3
Citrus clementina, MapMan bin assignment (PLAZA 5.0)

Identifier: 13.2.2.5.3
Parent bin: Cell cycle organisation > DNA replication > initiation > GINS DNA replication fork maintenance complex

Genes assigned to this bin (1):
- LOC18043624 (DNA replication complex GINS protein PSF3)
